L484_020026 targets
Morus notabilis, PlantRegMap

Method: promoter motif matches that lie in conserved elements or pass the FunTFBS conservation filter

Targets with a functional binding site (FunTFBS) (11):
L484_018821, L484_017554, L484_007961, L484_015923, L484_025773, L484_016917, L484_025772, L484_006536, L484_016457, L484_013473, hypothetical

Targets with a motif in a conserved element (65):
L484_000694, L484_000695, L484_000803, L484_002007, L484_002783, L484_003102, L484_003103, L484_003682, L484_003734, L484_004461, L484_004641, L484_004987, L484_004998, L484_005202, L484_005634, L484_005649, L484_006384, L484_006602, L484_007565, L484_008262, L484_008702, L484_008863, L484_008990, L484_010484, L484_010690,
L484_010842, L484_010846, L484_010874, L484_011657, L484_012255, L484_012775, L484_013093, L484_013792, L484_014275, L484_014434, L484_015207, L484_015370, L484_015549, L484_015594, L484_016624, L484_017368, L484_017621, L484_017651, L484_018365, L484_018850, L484_019161, L484_019207, L484_019209, L484_020403, L484_021734,
L484_022593, L484_022689, L484_024535, L484_024597, L484_025404, L484_025714, L484_025725, L484_026391, L484_026648, L484_026897, L484_027006, L484_027123, L484_027776, L484_027777, Uncharacterized
